Organism: Aspergillus phoenicis ATCC 13157. Proteins placed by automatic annotation (unreviewed entries).

Other members. Genes: M752DRAFT_251973 (A0A370PHW8)

Pathway: (S)-3-hydroxy-3-methylglutaryl-CoA degradation (metabolic intermediate metabolism) in Aspergillus phoenicis ATCC 13157.
